Chloroalkane and chloroalkene degradation - Streptomyces fradiae
KEGG pathway sfb00625
Organism: Streptomyces fradiae (Prokaryotes > Bacteria > Actinomycetota > Streptomyces)
Projected from a reference pathway through KEGG orthologs, so not all of it need apply to this organism.
Only part of this genome's gene assignments is listed here.
Class: Metabolism > Xenobiotics biodegradation and metabolism

[Reactions]
- Chloroacetaldehyde => Chloroacetic acid. Chloroacetaldehyde + NAD+ + H2O <=> Chloroacetic acid + NADH + H+ (R05286, EC 1.2.1.3). Catalysed by aldehyde dehydrogenase (NAD+): CP974_04935, CP974_16770, CP974_19425.
- trans-3-Chloro-2-propene-1-ol => trans-3-Chloroallyl aldehyde. trans-3-Chloro-2-propene-1-ol + NAD+ <=> trans-3-Chloroallyl aldehyde + NADH + H+ (R05233, EC 1.1.1.1). Catalysed by S-(hydroxymethyl)glutathione dehydrogenase / alcohol dehydrogenase: CP974_04930.
- trans-3-Chloroallyl aldehyde => trans-3-Chloroacrylic acid. trans-3-Chloroallyl aldehyde + H2O <=> trans-3-Chloroacrylic acid + 2 H+ (R05237, EC 1.2.1.3). Catalysed by aldehyde dehydrogenase (NAD+): CP974_04935, CP974_16770, CP974_19425.
- cis-3-Chloro-2-propene-1-ol => cis-3-Chloroallyl aldehyde. cis-3-Chloro-2-propene-1-ol + NAD+ <=> cis-3-Chloroallyl aldehyde + NADH + H+ (R05234, EC 1.1.1.1). Catalysed by S-(hydroxymethyl)glutathione dehydrogenase / alcohol dehydrogenase: CP974_04930.
- cis-3-Chloroallyl aldehyde => cis-3-Chloroacrylic acid. cis-3-Chloroallyl aldehyde + H2O <=> cis-3-Chloroacrylic acid + 2 H+ (R05238, EC 1.2.1.3). Catalysed by aldehyde dehydrogenase (NAD+): CP974_04935, CP974_16770, CP974_19425.
